Carotenoid biosynthesis - Solanum lycopersicum (tomato)
KEGG pathway sly00906
Organism: Solanum lycopersicum (tomato) (Eukaryotes > Plants > Eudicots > Nightshade family)
The steps and any description are KEGG's general ones. This genome's genes are matched to them by orthology.
Class: Metabolism > Metabolism of terpenoids and polyketides

## Lycopene biosynthesis, geranylgeranyl-PP => lycopene (module M00097, complete in this genome)
(1) Geranylgeranyl diphosphate => Prephytoene diphosphate. 2 Geranylgeranyl diphosphate <=> Diphosphate + Prephytoene diphosphate (R02065, EC 2.5.1.32). Catalysed by 15-cis-phytoene synthase: 101267734, Psy1 (543988), PSY2 (543964).
(2) Prephytoene diphosphate => 15-cis-Phytoene. Prephytoene diphosphate <=> Diphosphate + 15-cis-Phytoene (R04218, EC 2.5.1.32). Catalysed by 15-cis-phytoene synthase: 101267734, Psy1, PSY2.
(3) 15-cis-Phytoene => 15,9'-dicis-Phytofluene. 15-cis-Phytoene + Plastoquinone <=> 15,9'-dicis-Phytofluene + Plastoquinol (R09653, EC 1.3.5.5). Catalysed by 15-cis-phytoene desaturase: pds (544073).
(4) 15,9'-dicis-Phytofluene => 9,15,9'-tricis-zeta-Carotene. 15,9'-dicis-Phytofluene + Plastoquinone <=> 9,15,9'-tricis-zeta-Carotene + Plastoquinol (R09654, EC 1.3.5.5). Catalysed by 15-cis-phytoene desaturase: pds.
(5) 9,15,9'-tricis-zeta-Carotene <=> 9,9'-dicis-zeta-Carotene (R09655, EC 5.2.1.12). Catalysed by zeta-carotene isomerase: Z-ISO (101253762).
(6) 9,9'-dicis-zeta-Carotene => 7,9,9'-tricis-Neurosporene. 9,9'-dicis-zeta-Carotene + Quinone <=> 7,9,9'-tricis-Neurosporene + Hydroquinone (R09656, EC 1.3.5.6). Catalysed by zeta-carotene desaturase: zds (543629).
(7) 7,9,9'-tricis-Neurosporene => 7,9,7',9'-tetracis-Lycopene. 7,9,9'-tricis-Neurosporene + Quinone <=> 7,9,7',9'-tetracis-Lycopene + Hydroquinone (R09658, EC 1.3.5.6). Catalysed by zeta-carotene desaturase: zds.
(8) 7,9,7',9'-tetracis-Lycopene <=> Lycopene (R07512, EC 5.2.1.13). Catalysed by prolycopene isomerase: CRTISO (101267857).
(9) From the product of step 2: 15-cis-Phytoene => all-trans-Phytofluene. Reaction R09692. No gene is listed for this step.
(10) all-trans-Phytofluene => all-trans-zeta-Carotene. all-trans-Phytofluene + Acceptor <=> all-trans-zeta-Carotene + Reduced acceptor (R04787, EC 1.3.5.5). Catalysed by 15-cis-phytoene desaturase: pds.
(11) all-trans-zeta-Carotene => all-trans-Neurosporene. all-trans-zeta-Carotene + Reduced acceptor + Oxygen <=> all-trans-Neurosporene + 2 H2O + Acceptor (R04798, EC 1.3.5.6). Catalysed by zeta-carotene desaturase: zds.
(12) all-trans-Neurosporene => Lycopene. all-trans-Neurosporene + Reduced acceptor + Oxygen <=> Lycopene + Acceptor + 2 H2O (R04800, EC 1.3.5.6). Catalysed by zeta-carotene desaturase: zds.

## Abscisic acid biosynthesis, plants, 9'-cis-neoxanthin/9-cis-violaxanthin => abscisic acid (module M00372, complete in this genome)
(1) 9'-cis-Neoxanthin => Xanthoxin. 9'-cis-Neoxanthin + Oxygen <=> Xanthoxin + C25-Allenic-apo-aldehyde (R06952, EC 1.13.11.51). Catalysed by 9-cis-epoxycarotenoid dioxygenase: 101246826, NCED2 (100316877), 101250828, NCED1 (544163), 101250535.
(2) New starting compound: 9-cis-Violaxanthin => Xanthoxin. 9-cis-Violaxanthin + Oxygen <=> Xanthoxin + C25-Epoxy-apo-aldehyde (R06953, EC 1.13.11.51). Catalysed by 9-cis-epoxycarotenoid dioxygenase: 101246826, NCED2, 101250828, NCED1, 101250535.
(3) Xanthoxin => Abscisic aldehyde. Xanthoxin + NAD+ <=> Abscisic aldehyde + NADH + H+ (R06954, EC 1.1.1.288). Catalysed by xanthoxin dehydrogenase: 101254591, 101254297.
(4) Abscisic aldehyde => Abscisate. Abscisic aldehyde + H2O + Oxygen <=> Abscisate + Hydrogen peroxide (R06957, EC 1.2.3.14). Catalysed by abscisic-aldehyde oxidase: 101256252, TAO3 (543652), TAO2 (543651), AO1 (543650), 101250328.

## Lutein biosynthesis, plants, lycopene => lutein (module M01040, complete in this genome)
(1) Lycopene <=> delta-Carotene (R06963, EC 5.5.1.18). Catalysed by lycopene epsilon-cyclase: CrtL-e-1 (544129).
(2) delta-Carotene <=> alpha-Carotene (R06962, EC 5.5.1.19). Catalysed by lycopene beta-cyclase: 101267662, LCY1 (544104).
(3) alpha-Carotene => Zeinoxanthin. alpha-Carotene + 2 Reduced ferredoxin + H+ + Oxygen <=> Zeinoxanthin + 2 Oxidized ferredoxin + H2O (R07530, EC 1.14.15.24, 1.14.-.-). Catalysed by beta-carotene 3-hydroxylase: CrtR-b1 (544133), CrtR-b2 (544297); beta-ring hydroxylase: CYP97A29 (100322875).
(4) Zeinoxanthin => Lutein. Zeinoxanthin + [Reduced NADPH---hemoprotein reductase] + Oxygen <=> Lutein + [Oxidized NADPH---hemoprotein reductase] + H2O (R07531, EC 1.14.14.158). Catalysed by carotenoid epsilon hydroxylase: CYP97C11 (100322877).

## Xanthophyll cycle (module M01046, complete in this genome)
(1) Violaxanthin => Antheraxanthin. Violaxanthin + Ascorbate <=> Antheraxanthin + Dehydroascorbate + H2O (R07178, EC 1.23.5.1). Catalysed by violaxanthin de-epoxidase: VDE (543696).
(2) Antheraxanthin => Zeaxanthin. Antheraxanthin + Ascorbate <=> Zeaxanthin + Dehydroascorbate + H2O (R07179, EC 1.23.5.1). Catalysed by violaxanthin de-epoxidase: VDE.
(3) Zeaxanthin => Antheraxanthin. Zeaxanthin + 2 Reduced ferredoxin + 2 H+ + Oxygen <=> Antheraxanthin + 2 Oxidized ferredoxin + H2O (R06946, EC 1.14.15.21). Catalysed by zeaxanthin epoxidase: ZEP (544162).
(4) Antheraxanthin => Violaxanthin. Antheraxanthin + 2 Reduced ferredoxin + 2 H+ + Oxygen <=> Violaxanthin + 2 Oxidized ferredoxin + H2O (R06947, EC 1.14.15.21). Catalysed by zeaxanthin epoxidase: ZEP.

## Zeaxanthin biosynthesis, lycopene => beta-carotene => zeaxanthin (module M01045, complete in this genome)
(1) Lycopene <=> gamma-Carotene (R05341, EC 5.5.1.19). Catalysed by lycopene beta-cyclase: 101267662, LCY1.
(2) gamma-Carotene <=> beta-Carotene (R03824, EC 5.5.1.19). Catalysed by lycopene beta-cyclase: 101267662, LCY1.
(3) beta-Carotene => beta-Cryptoxanthin. beta-Carotene + 2 Reduced ferredoxin + H+ + Oxygen <=> beta-Cryptoxanthin + 2 Oxidized ferredoxin + H2O (R07558, EC 1.14.15.24, 1.14.-.-). Catalysed by beta-carotene 3-hydroxylase: CrtR-b1, CrtR-b2; beta-ring hydroxylase: CYP97A29.
(4) beta-Cryptoxanthin => Zeaxanthin. beta-Cryptoxanthin + 2 Reduced ferredoxin + H+ + Oxygen <=> Zeaxanthin + 2 Oxidized ferredoxin + H2O (R07559, EC 1.14.15.24, 1.14.-.-). Catalysed by beta-carotene 3-hydroxylase: CrtR-b1, CrtR-b2; beta-ring hydroxylase: CYP97A29.

## Further reactions
- Canthaxanthin => Phoenicoxanthin. Canthaxanthin + 2 Reduced ferredoxin + H+ + Oxygen <=> Phoenicoxanthin + 2 Oxidized ferredoxin + H2O (R07568, EC 1.14.15.24). Catalysed by beta-carotene 3-hydroxylase: CrtR-b1, CrtR-b2.
- Phoenicoxanthin => Astaxanthin. Phoenicoxanthin + 2 Reduced ferredoxin + H+ + Oxygen <=> Astaxanthin + 2 Oxidized ferredoxin + H2O (R07572, EC 1.14.15.24). Catalysed by beta-carotene 3-hydroxylase: CrtR-b1, CrtR-b2.
- Prephytoene diphosphate => 15-cis-Phytoene. Prephytoene diphosphate <=> all-trans-Phytoene + Diphosphate (R07270, EC 2.5.1.32). Catalysed by 15-cis-phytoene synthase: 101267734, Psy1, PSY2.
- 15-cis-Phytoene => all-trans-Phytofluene. all-trans-Phytoene + Acceptor <=> all-trans-Phytofluene + Reduced acceptor (R04786, EC 1.3.5.5). Catalysed by 15-cis-phytoene desaturase: pds.
- all-trans-Neurosporene <=> beta-Zeacarotene (R04801, EC 5.5.1.19). Catalysed by lycopene beta-cyclase: 101267662, LCY1.
- beta-Zeacarotene <=> 7,8-Dihydro-beta-carotene (R07856, EC 5.5.1.19). Catalysed by lycopene beta-cyclase: 101267662, LCY1.
- Abscisate => 8'-Hydroxyabscisate. Abscisate + [Reduced NADPH---hemoprotein reductase] + Oxygen <=> 8'-Hydroxyabscisate + [Oxidized NADPH---hemoprotein reductase] + H2O (R07202, EC 1.14.14.137). Catalysed by (+)-abscisic acid 8'-hydroxylase: 101266767, 101254720, CYP707A1 (100136887), CYP707A2 (101249565).
- 9-cis-Violaxanthin <=> 9'-cis-Neoxanthin (R06951, EC 5.3.99.9). Catalysed by neoxanthin synthase: NSY (543649).
- delta-Carotene <=> epsilon-Carotene (R07840, EC 5.5.1.18). Catalysed by lycopene epsilon-cyclase: CrtL-e-1.
- alpha-Carotene => alpha-Cryptoxanthin. alpha-Carotene + [Reduced NADPH---hemoprotein reductase] + Oxygen <=> alpha-Cryptoxanthin + [Oxidized NADPH---hemoprotein reductase] + H2O (R07850, EC 1.14.14.158). Catalysed by carotenoid epsilon hydroxylase: CYP97C11.
- alpha-Cryptoxanthin => Lutein. alpha-Cryptoxanthin + 2 Reduced ferredoxin + H+ + Oxygen <=> Lutein + 2 Oxidized ferredoxin + H2O (R07851, EC 1.14.15.24). Catalysed by beta-carotene 3-hydroxylase: CrtR-b1, CrtR-b2.
- beta-Carotene <=> 9-cis-beta-Carotene (R10282, EC 5.2.1.14). Catalysed by beta-carotene isomerase: 101266560.
- 9-cis-beta-Carotene => 9-cis-10'-Apo-beta-carotenal. 9-cis-beta-Carotene + Oxygen <=> 9-cis-10'-Apo-beta-carotenal + beta-Ionone (R10557, EC 1.13.11.68). Catalysed by 9-cis-beta-carotene 9',10'-cleaving dioxygenase: CCD7 (100313501).
- 9-cis-10'-Apo-beta-carotenal => Carlactone. 9-cis-10'-Apo-beta-carotenal + 2 Oxygen <=> Carlactone + (2E,4E,6E)-7-Hydroxy-4-methylhepta-2,4,6-trienal (R10558, EC 1.13.11.69). Catalysed by carlactone synthase / all-trans-10'-apo-beta-carotenal 13,14-cleaving dioxygenase: 101254620.
- Echinenone => 3'-Hydroxyechinenone. Echinenone + 2 Reduced ferredoxin + H+ + Oxygen <=> 3'-Hydroxyechinenone + 2 Oxidized ferredoxin + H2O (R07561, EC 1.14.15.24). Catalysed by beta-carotene 3-hydroxylase: CrtR-b1, CrtR-b2.
- 3'-Hydroxyechinenone => Adonixanthin. 3'-Hydroxyechinenone + 2 Reduced ferredoxin + H+ + Oxygen <=> Adonixanthin + 2 Oxidized ferredoxin + H2O (R07569, EC 1.14.15.24). Catalysed by beta-carotene 3-hydroxylase: CrtR-b1, CrtR-b2.
- Echinenone => 3-Hydroxyechinenone. Echinenone + 2 Reduced ferredoxin + H+ + Oxygen <=> 3-Hydroxyechinenone + 2 Oxidized ferredoxin + H2O (R07562, EC 1.14.15.24). Catalysed by beta-carotene 3-hydroxylase: CrtR-b1, CrtR-b2.
- 3-Hydroxyechinenone => Adonixanthin. 3-Hydroxyechinenone + 2 Reduced ferredoxin + H+ + Oxygen <=> Adonixanthin + 2 Oxidized ferredoxin + H2O (R07570, EC 1.14.15.24). Catalysed by beta-carotene 3-hydroxylase: CrtR-b1, CrtR-b2.
- Violaxanthin <=> Neoxanthin (R06948, EC 5.3.99.9). Catalysed by neoxanthin synthase: NSY.

## Compounds on the reference map, across all species
Geranylgeranyl diphosphate; trans,trans-Farnesyl diphosphate; beta-Carotene; Prephytoene diphosphate; Presqualene diphosphate; all-trans-Phytoene; all-trans-Phytofluene; 15-cis-Phytoene; all-trans-zeta-Carotene; all-trans-Neurosporene; Lycopene; alpha-Carotene; beta-Zeacarotene; gamma-Carotene; Abscisate; Zeaxanthin; Antheraxanthin; Astaxanthin; Canthaxanthin; Capsanthin; Capsorubin; delta-Carotene; Zeinoxanthin; beta-Cryptoxanthin; Echinenone; Lutein; Neoxanthin; Neurosporaxanthin; Torulene; Violaxanthin; Strigol; Phaseic acid; 9'-cis-Neoxanthin; 9-cis-Violaxanthin; Xanthoxin; Xanthoxic acid; Abscisic aldehyde; Abscisic alcohol; 8'-Hydroxyabscisate; 9,9'-dicis-zeta-Carotene; 7,9,7',9'-tetracis-Lycopene; 1'-Hydroxy-gamma-carotene; 1'-Hydroxytorulene; 1'-Hydroxy-gamma-carotene glucoside; 1'-Hydroxy-gamma-carotene glucoside ester; 3,4-Dehydrolycopene; 3,4-Dehydrorhodopin; Anhydrorhodovibrin; Rhodovibrin; Hydroxyspirilloxanthin; Spirilloxanthin; 2-Ketospirilloxanthin; 2,2'-Diketospirilloxanthin; 3,4-Dihydroanhydrorhodovibrin; 3',4'-Dihydrorhodovibrin; 3,4,3',4'-Tetrahydrospirilloxanthin; Chloroxanthin; 3,4-Dihydrospheroidene; Demethylspheroidene; Spheroidene; Hydroxyspheroidene; Spheroidenone; Hydroxyspheroidenone; Chlorobactene; Hydroxychlorobactene; Hydroxychlorobactene glucoside; Hydroxychlorobactene glucoside ester; (2'S)-Deoxymyxol 2'-(2,4-di-O-methyl-alpha-L-fucoside); (3R,2'S)-Myxol 2'-(2,4-di-O-methyl-alpha-L-fucoside); (2'S)-Deoxymyxol 2'-alpha-L-fucoside; (3R,2'S)-Myxol 2'-alpha-L-fucoside; (3S,2'S)-4-Ketomyxol 2'-alpha-L-fucoside; Isorenieratene; 3'-Hydroxyechinenone; 3-Hydroxyechinenone; Phoenicoxanthin; Adonixanthin; Zeaxanthin diglucoside; Abscisic acid glucose ester; Dihydrophaseic acid; alpha-Cryptoxanthin; Thermocryptoxanthin; Thermozeaxanthin; Thermobiszeaxanthin; 4,4'-Diapophytoene; 4,4'-Diaponeurosporene; 4,4'-Diaponeurosporenic acid; Glucosyl-4,4'-diaponeurosporenoate; Staphyloxanthin; Rhodopinal; Rhodopinal glucoside; (2S,2'S)-Oscillol; (2S,2'S)-Oscillol 2,2'-di(alpha-L-fucoside); epsilon-Carotene; R.g.-Keto I; R.g.-Keto III; Thiothece-474; Okenone; Caloxanthin; Nostoxanthin; 7,8-Dihydro-beta-carotene; beta-Isorenieratene; Astaxanthin diester; Strigolactone ABC-rings; 5-Deoxystrigol; 7,9,9'-tricis-Neurosporene; 9,15,9'-tricis-zeta-Carotene; 15,9'-dicis-Phytofluene; 1-Hydroxy-1,2-dihydrolycopene; 4,4'-Diapolycopene; 4,4'-Diapolycopenedial; 4'-Apo-beta,psi-caroten-4'-al; 9-cis-beta-Carotene; 9-cis-10'-Apo-beta-carotenal; Carlactone; 4,4'-Diapolycopene-4,4'-dioate; Dihydroisopentenyldehydrorhodopin; Isopentenyldehydrorhodopin; Dihydrobisanhydrobacterioruberin; 1'-Hydroxy-1',2'-dihydro-beta,psi-caroten-4'-one; Bisanhydrobacterioruberin; Monoanhydrobacterioruberin; Bacterioruberin

## Modules complete in this genome
- Abscisic acid biosynthesis, plants, 9'-cis-neoxanthin/9-cis-violaxanthin => abscisic acid (M00372)
- Lycopene biosynthesis, geranylgeranyl-PP => lycopene (M00097)
- Lutein biosynthesis, plants, lycopene => lutein (M01040)
- Xanthophyll cycle (M01046)
- Zeaxanthin biosynthesis, lycopene => beta-carotene => zeaxanthin (M01045)

## Related pathways
- Terpenoid backbone biosynthesis

## References
- Takaichi S et al. [Karotenoido-sono Tayousei to Seirikattsei] (In Japanese) SHOKABO:109-156 (2006)
- Fukuda H et al. [Shinpan Syokubutuhorumon no Sigunarudentatu] (In Japanese) Syujyunsya:165-186 (2004)
- Takaichi S. Distribution and biosynthesis of carotenoids in plants and photosynthetic bacteria. Foods and Food Ingredients Journal of Japan 212-7:524-531 (2007) doi:10.1007/978-1-4020-8815-5_6
- Seo M and Koshiba T. Complex regulation of ABA biosynthesis in plants. Trends Plant Sci 7:41-8 (2002) doi:10.1016/S1360-1385(01)02187-2
- Cunningham FX Jr et al. Carotenoid biosynthesis in the primitive red alga Cyanidioschyzon merolae. Eukaryot Cell 6:533-45 (2007) doi:10.1128/EC.00265-06
- Bartley GE et al. Two Arabidopsis thaliana carotene desaturases, phytoene desaturase and zeta-carotene desaturase, expressed in Escherichia coli, catalyze a poly-cis pathway to yield pro-lycopene. Eur J Biochem 259:396-403 (1999) PMID:9914519
- Park H et al. Identification of the carotenoid isomerase provides insight into carotenoid biosynthesis, prolamellar body formation, and photomorphogenesis. Plant Cell 14:321-32 (2002) doi:10.1105/tpc.010302
- Isaacson T et al. Analysis in vitro of the enzyme CRTISO establishes a poly-cis-carotenoid biosynthesis pathway in plants. Plant Physiol 136:4246-55 (2004) doi:10.1104/pp.104.052092
- Tian L et al. Functional analysis of beta- and epsilon-ring carotenoid hydroxylases in Arabidopsis. Plant Cell 15:1320-32 (2003) doi:10.1105/tpc.011403
- Tian L et al. The Arabidopsis LUT1 locus encodes a member of the cytochrome p450 family that is required for carotenoid epsilon-ring hydroxylation activity. Proc Natl Acad Sci U S A 101:402-7 (2004) doi:10.1073/pnas.2237237100
- Bouvier F et al. Xanthophyll biosynthesis in chromoplasts: isolation and molecular cloning of an enzyme catalyzing the conversion of 5,6-epoxycarotenoid into ketocarotenoid. Plant J 6:45-54 (1994) PMID:7920703
- Schwartz SH et al. Biochemical characterization of the aba2 and aba3 mutants in Arabidopsis thaliana. Plant Physiol 114:161-6 (1997) PMID:9159947
- Xu ZJ et al. Cloning and characterization of the abscisic acid-specific glucosyltransferase gene from adzuki bean seedlings. Plant Physiol 129:1285-95 (2002) doi:10.1104/pp.001784
- Krochko JE et al. (+)-Abscisic acid 8'-hydroxylase is a cytochrome P450 monooxygenase Plant Physiol 118:849-60 (1998) PMID:9808729
- Hannibal L et al. Isolation and characterization of canthaxanthin biosynthesis genes from the photosynthetic bacterium Bradyrhizobium sp. strain ORS278. J Bacteriol 182:3850-3 (2000) doi:10.1128/JB.182.13.3850-3853.2000
- Pinta V et al. Characterization of unusual hydroxy- and ketocarotenoids in Rubrivivax gelatinosus: involvement of enzyme CrtF or CrtA. Arch Microbiol 179:354-62 (2003) doi:10.1007/s00203-003-0538-3
- Lang HP et al. Complete DNA sequence, specific Tn5 insertion map, and gene assignment of the carotenoid biosynthesis pathway of Rhodobacter sphaeroides. J Bacteriol 177:2064-73 (1995) PMID:7721699
- Komori M et al. A null lesion in the rhodopin 3,4-desaturase of Rhodospirillum rubrum unmasks a cryptic branch of the carotenoid biosynthetic pathway. Biochemistry 37:8987-94 (1998) PMID:9636041
- SCHMIDT K et al. [CAROTENOIDS IN THIORHODACEAE. I. OKENONEAS THE PRINCIPAL CAROTENOID IN CHROMATIUM OKENII PERTY.] Arch Mikrobiol 46:117-26 (1963)
- Schmidt K. Carotenoids of purple nonsulfur bacteria. Composition and biosynthesis of the carotenoids of some strains of Rhodopseudomonas acidophila, Rhodospirillum tenue, and Rhodocyclus purpureus. Arch Mikrobiol 77:231-8 (1971) PMID:4932469
- Misawa N et al. Elucidation of the Erwinia uredovora carotenoid biosynthetic pathway by functional analysis of gene products expressed in Escherichia coli. J Bacteriol 172:6704-12 (1990) PMID:2254247
- Botella JA et al. A cluster of structural and regulatory genes for light-induced carotenogenesis in Myxococcus xanthus. Eur J Biochem 233:238-48 (1995) PMID:7588751
- Misawa N et al. Structure and functional analysis of a marine bacterial carotenoid biosynthesis gene cluster and astaxanthin biosynthetic pathway proposed at the gene level. J Bacteriol 177:6575-84 (1995) PMID:7592436
- Pelz A et al. Structure and biosynthesis of staphyloxanthin from Staphylococcus aureus. J Biol Chem 280:32493-8 (2005) doi:10.1074/jbc.M505070200
- Wieland B et al. Genetic and biochemical analyses of the biosynthesis of the yellow carotenoid 4,4'-diaponeurosporene of Staphylococcus aureus. J Bacteriol 176:7719-26 (1994) PMID:8002598
- Krugel H et al. Functional analysis of genes from Streptomyces griseus involved in the synthesis of isorenieratene, a carotenoid with aromatic end groups, revealed a novel type of carotenoid desaturase. Biochim Biophys Acta 1439:57-64 (1999) doi:10.1016/S1388-1981(99)00075-X
- Takaichi S et al. Myxoxanthophyll in Synechocystis sp. PCC 6803 is myxol 2'-dimethyl-fucoside, (3R,2'S)-myxol 2'-(2,4-di-O-methyl-alpha-L-fucoside), not rhamnoside. Plant Cell Physiol 42:756-62 (2001) doi:10.1093/pcp/pce098
- Takaichi S et al. Myxol and 4-ketomyxol 2'-fucosides, not rhamnosides, from Anabaena sp. PCC 7120 and Nostoc punctiforme PCC 73102, and proposal for the biosynthetic pathway of carotenoids. Plant Cell Physiol 46:497-504 (2005) doi:10.1093/pcp/pci049
- Fernandez-Gonzalez B et al. A new type of asymmetrically acting beta-carotene ketolase is required for the synthesis of echinenone in the cyanobacterium Synechocystis sp. PCC 6803. J Biol Chem 272:9728-33 (1997) PMID:9092504
- Mochimaru M et al. The cyanobacterium Anabaena sp. PCC 7120 has two distinct beta-carotene ketolases: CrtO for echinenone and CrtW for ketomyxol synthesis. FEBS Lett 579:6111-4 (2005) doi:10.1016/j.febslet.2005.09.081
- Cunningham FX Jr et al. Molecular structure and enzymatic function of lycopene cyclase from the cyanobacterium Synechococcus sp strain PCC7942. Plant Cell 6:1107-21 (1994) PMID:7919981
- Tsuchiya T et al. The cyanobacterium Gloeobacter violaceus PCC 7421 uses bacterial-type phytoene desaturase in carotenoid biosynthesis. FEBS Lett 579:2125-9 (2005) doi:10.1016/j.febslet.2005.02.066
- Hirabayashi H et al. The role of carotenoids in the photoadaptation of the brown-colored sulfur bacterium Chlorobium phaeobacteroides. Photochem Photobiol 79:280-5 (2004) doi:10.1111/j.1751-1097.2004.tb00396.x
- Maresca JA and Bryant DA. Two genes encoding new carotenoid-modifying enzymes in the green sulfur bacterium Chlorobium tepidum. J Bacteriol 188:6217-23 (2006) doi:10.1128/JB.00766-06
- Frigaard NU et al. Genetic manipulation of carotenoid biosynthesis in the green sulfur bacterium Chlorobium tepidum. J Bacteriol 186:5210-20 (2004) doi:10.1128/JB.186.16.5210-5220.2004
- Takaichi S et al. New carotenoids from the thermophilic green sulfur bacterium Chlorobium tepidum: 1',2'-dihydro-gamma-carotene, 1',2'-dihydrochlorobactene, and OH-chlorobactene glucoside ester, and the carotenoid composition of different strains. Arch Microbiol 168:270-6 (1997) PMID:9297463
- Yokoyama A et al. Thermocryptoxanthins: novel intermediates in the carotenoid biosynthetic pathway of Thermus thermophilus Arch Microbiol 165:342-5 (1996) PMID:8661926
- Hemmi H et al. Fusion-type lycopene beta-cyclase from a thermoacidophilic archaeon Sulfolobus solfataricus. Biochem Biophys Res Commun 305:586-91 (2003) doi:10.1016/S0006-291X(03)00798-8
